Organism: Tarenaya hassleriana
Source: MapMan bin assignment (PLAZA 5.0)

Catalytic component (3):
THA.LOC104816340, THA.LOC104823237, THA.LOC104826907

Regulatory component (3):
THA.LOC104807399, THA.LOC104807435, THA.LOC104819681

MapMan bin: Cellular respiration > tricarboxylic acid cycle > isocitrate dehydrogenase heterodimer
Identifier: 2.3.3
Parent bin: Cellular respiration > tricarboxylic acid cycle
Child terms with annotated genes: Cellular respiration > tricarboxylic acid cycle > isocitrate dehydrogenase heterodimer > catalytic component (3); Cellular respiration > tricarboxylic acid cycle > isocitrate dehydrogenase heterodimer > regulatory component (3)
